# Pantothenate and CoA biosynthesis - Tachysurus fulvidraco (yellow catfish)
KEGG pathway tfd00770
Organism: Tachysurus fulvidraco (yellow catfish) (Eukaryotes > Animals > Fishes > Siluriformes)
Genes are placed on KEGG's reference pathway by orthology. The organism may not use every step.
Class: Metabolism > Metabolism of cofactors and vitamins

Coenzyme A biosynthesis, pantothenate => CoA (module M00120, complete in this genome):
1) Pantothenate => D-4'-Phosphopantothenate. ATP + Pantothenate <=> ADP + D-4'-Phosphopantothenate (R03018, EC 2.7.1.33). Catalysed by type II pantothenate kinase: pank2 (113639835), pank1a (113662056), pank1b (113662639).
2) D-4'-Phosphopantothenate => (R)-4'-Phosphopantothenoyl-L-cysteine. ATP + D-4'-Phosphopantothenate + L-Cysteine <=> AMP + Diphosphate + (R)-4'-Phosphopantothenoyl-L-cysteine (R04230, EC 6.3.2.51). Catalysed by phosphopantothenate---cysteine ligase (ATP): ppcs (113641328).
3) (R)-4'-Phosphopantothenoyl-L-cysteine => Pantetheine 4'-phosphate. (R)-4'-Phosphopantothenoyl-L-cysteine <=> Pantetheine 4'-phosphate + CO2 (R03269, EC 4.1.1.36). Catalysed by phosphopantothenoylcysteine decarboxylase: ppcdc (113652517).
4) Pantetheine 4'-phosphate <=> Dephospho-CoA. ATP + Pantetheine 4'-phosphate <=> Diphosphate + Dephospho-CoA (R03035, EC 2.7.7.3). Catalysed by phosphopantetheine adenylyltransferase / dephospho-CoA kinase: coasy (113659050).
5) Dephospho-CoA => CoA. ATP + Dephospho-CoA <=> ADP + CoA (R00130, EC 2.7.1.24). Catalysed by dephospho-CoA kinase: dcakd (113652083); phosphopantetheine adenylyltransferase / dephospho-CoA kinase: coasy.

Pyrimidine degradation, uracil => beta-alanine, thymine => 3-aminoisobutanoate (module M00046, complete in this genome):
1) Uracil <=> 5,6-Dihydrouracil. 5,6-Dihydrouracil + NADP+ <=> Uracil + NADPH + H+ (R00978, EC 1.3.1.2). Catalysed by dihydropyrimidine dehydrogenase (NADP+): dpyda.1 (113644504).
2) 5,6-Dihydrouracil => 3-Ureidopropionate. 5,6-Dihydrouracil + H2O <=> 3-Ureidopropionate (R02269, EC 3.5.2.2). Catalysed by dihydropyrimidinase: dpys (113662411).
3) 3-Ureidopropionate => beta-Alanine. 3-Ureidopropionate + H2O <=> beta-Alanine + CO2 + Ammonia (R00905, EC 3.5.1.6). Catalysed by beta-ureidopropionase: upb1 (113656242).
4) New starting compound: Thymine => (R)-5,6-Dihydrothymine. (R)-5,6-Dihydrothymine + NADP+ <=> Thymine + NADPH + H+ (R01415, EC 1.3.1.2). Catalysed by dihydropyrimidine dehydrogenase (NADP+): dpyda.1.
5) (R)-5,6-Dihydrothymine => (R)-3-Ureidoisobutyrate. (R)-5,6-Dihydrothymine + H2O <=> (R)-3-Ureidoisobutyrate (R03055, EC 3.5.2.2). Catalysed by dihydropyrimidinase: dpys.
6) (R)-3-Ureidoisobutyrate => (R)-3-Amino-2-methylpropanoate. (R)-3-Ureidoisobutyrate + H2O <=> (R)-3-Amino-2-methylpropanoate + CO2 + Ammonia (R04666, EC 3.5.1.6). Catalysed by beta-ureidopropionase: upb1.

Further reactions:
L-Valine <=> 3-Methyl-2-oxobutanoic acid. L-Valine + 2-Oxoglutarate <=> 3-Methyl-2-oxobutanoic acid + L-Glutamate (R01214, EC 2.6.1.42). Catalysed by branched-chain amino acid aminotransferase: bcat1 (113651584), bcat2 (113663920).
L-Aspartate => beta-Alanine. L-Aspartate <=> beta-Alanine + CO2 (R00489, EC 4.1.1.11). Catalysed by sulfinoalanine decarboxylase / aspartate 1-decarboxylase: csad (113641654).
3-Aminopropanal => beta-Alanine. 3-Aminopropanal + NAD+ + H2O <=> beta-Alanine + NADH + H+ (R00904, EC 1.2.1.3). Catalysed by aldehyde dehydrogenase (NAD+): 113642332, aldh16a1 (113654118), 113661223, aldh3a2a (113661224), aldh3a2b (113662455).
Pantetheine 4'-phosphate <=> Dephospho-CoA. Dephospho-CoA + H2O <=> Pantetheine 4'-phosphate + AMP (R03036, EC 3.6.1.9). Catalysed by ectonucleotide pyrophosphatase/phosphodiesterase family member 1/3: enpp1 (113637385), 113658015.
CoA + Apo-[acyl-carrier protein] => Acyl-carrier protein + Adenosine 3',5'-bisphosphate. CoA + Apo-[acyl-carrier protein] <=> Adenosine 3',5'-bisphosphate + Acyl-carrier protein (R01625, EC 2.7.8.-). Catalysed by 4'-phosphopantetheinyl transferase: aasdhppt (113637816).
Pantetheine => Pantetheine 4'-phosphate. ATP + Pantetheine <=> ADP + Pantetheine 4'-phosphate (R02971, EC 2.7.1.33). Catalysed by type II pantothenate kinase: pank2, pank1a, pank1b.
N-((R)-Pantothenoyl)-L-cysteine => (R)-4'-Phosphopantothenoyl-L-cysteine. ATP + N-((R)-Pantothenoyl)-L-cysteine <=> ADP + (R)-4'-Phosphopantothenoyl-L-cysteine (R04391, EC 2.7.1.33). Catalysed by type II pantothenate kinase: pank2, pank1a, pank1b.

Modules complete in this genome:
Pyrimidine degradation, uracil => beta-alanine, thymine => 3-aminoisobutanoate (M00046)
Coenzyme A biosynthesis, pantothenate => CoA (M00120)
